Valine, leucine and isoleucine degradation in Pedobacter heparinus DSM 2366
Subsystem of EMBL GEMs Pedobacter heparinus DSM 2366, a genome-scale metabolic model of Pedobacter heparinus DSM 2366. It holds 5 reactions and 3 genes.
The model file names no subsystems; reactions are grouped by the subsystem or pathway that their identifiers have in BiGG, VMH, KEGG or MetaCyc, so a group may be only a fragment of its pathway.

1. 3-hydroxyacyl-CoA dehydratase (3-hydroxyisobutyryl-CoA) (mitochondria), EC 4.2.1.17
   H2O + 2-Methylprop-2-enoyl-CoA → (S)-3-Hydroxyisobutyryl-CoA  (cytosol)

2. 2 Methylprop 2 enoyl CoA  2 Methylbut 2 enoyl CoA, EC 4.2.1.17
   H2O + Trans-2-Methylbut-2-enoyl-CoA ⇌ (S)-3-Hydroxy-2-methylbutyryl-CoA  (cytosol)
   Genes: WP_012780404.1

3. 3 hydroxyacyl CoA dehydrogenase  2 Methylacetoacetyl CoA, EC 1.1.1.35
   NAD+ + (S)-3-Hydroxy-2-methylbutyryl-CoA ⇌ H+ + NADH + 2-Methyl-3-acetoacetyl-CoA  (cytosol)
   Genes: WP_015809524.1

4. 2-Methylacetyl-CoA thiolase, EC 2.3.1.9
   CoA + 2-Methyl-3-acetoacetyl-CoA → Acetyl-CoA + Propanoyl-CoA  (cytosol)
   Genes: WP_015809523.1

5. 2-oxoisovalerate dehydrogenase (acylating; 3-methyl-2-oxopentanoate), EC 1.2.1.25
   (S)-3-Methyl-2-oxopentanoate + CoA + NAD+ → CO2 + NADH + 2-Methylbutanoyl-CoA  (cytosol)

Genes: WP_012780404.1, WP_015809524.1, WP_015809523.1